Acetyl-CoA biosynthesis in Streptomyces netropsis

Class: Metabolic intermediate biosynthesis. Proteins placed by automatic annotation (unreviewed entries).

Sub-pathway: acetyl-CoA from acetate
Step 1 of 2: acetate kinase (EC 2.7.2.1). Genes: ackA (FHS38_001703, A0A7W7L901)
  acetate + ATP = acetyl phosphate + ADP [RHEA:11352]
Step 2 of 2: phosphate acetyltransferase (EC 2.3.1.8). Genes: FHS38_001702 (A0A7W7L9R3)
  acetyl-CoA + phosphate = acetyl phosphate + CoA [RHEA:19521]
